Glycolate biosynthesis in Neisseria animalis

Class: Organic acid metabolism. Proteins placed by automatic annotation (unreviewed entries).

Sub-pathway: glycolate from 2-phosphoglycolate
Step 1 of 1: phosphoglycolate phosphatase (EC 3.1.3.18). Genes: D0T90_02000 (A0A5P3MTP0)
  2-phosphoglycolate + H2O = glycolate + phosphate [RHEA:14369]
